Organism: Colletotrichum orbiculare MAFF 240422. Proteins placed by automatic annotation (unreviewed entries).

Sub-pathway: D-ribose 5-phosphate from D-ribulose 5-phosphate (non-oxidative stage)
Step 1 of 1: ribose-5-phosphate isomerase (EC 5.3.1.6). Genes: RKI1 (Cob_v012282, N4V9V3)
  aldehydo-D-ribose 5-phosphate = D-ribulose 5-phosphate [RHEA:14657]

Sub-pathway: D-glyceraldehyde 3-phosphate and beta-D-fructose 6-phosphate from D-ribose 5-phosphate and D-xylulose 5-phosphate (non-oxidative stage)
Step 2 of 3: transaldolase (EC 2.2.1.2). Genes: tal-1 (Cob_v008005, A0A484FMK4), Cob_v005729 (A0A484FS14)
  D-sedoheptulose 7-phosphate + D-glyceraldehyde 3-phosphate = D-erythrose 4-phosphate + beta-D-fructose 6-phosphate [RHEA:17053]

Sub-pathway: D-ribulose 5-phosphate from D-glucose 6-phosphate (oxidative stage)
Step 1 of 3: glucose-6-phosphate dehydrogenase (NADP(+)) (EC 1.1.1.49); glucose-6-phosphate dehydrogenase [NAD(P)(+)] (EC 1.1.1.363). Genes: gsdA (Cob_v001112, A0A484G967)
  D-glucose 6-phosphate + NADP(+) = 6-phospho-D-glucono-1,5-lactone + NADPH + H(+) [RHEA:15841]
Step 2 of 3: 6-phosphogluconolactonase (EC 3.1.1.31). Genes: Cob_v003000 (N4VD87)
  6-phospho-D-glucono-1,5-lactone + H2O = 6-phospho-D-gluconate + H(+) [RHEA:12556]
Step 3 of 3: phosphogluconate dehydrogenase (NADP(+)-dependent, decarboxylating) (EC 1.1.1.44). Genes: GND2 (Cob_v001015, A0A484G8J7)
  6-phospho-D-gluconate + NADP(+) = D-ribulose 5-phosphate + CO2 + NADPH [RHEA:10116]

Sub-pathway: D-xylulose 5-phosphate from D-ribulose 5-phosphate (non-oxidative stage)
Step 1 of 1: ribulose-phosphate 3-epimerase (EC 5.1.3.1). Genes: RPE1 (Cob_v005153, N4V0I4)
  D-ribulose 5-phosphate = D-xylulose 5-phosphate [RHEA:13677]

Pathway: pentose phosphate pathway (carbohydrate degradation) in Colletotrichum orbiculare MAFF 240422.
